S-adenosyl-L-methionine biosynthesis in Bradyrhizobium canariense

Class: Amino-acid biosynthesis. Proteins placed by automatic annotation (unreviewed entries).

Other members. Genes: SAMN05444158_0126 (A0A1H1M7X8)
